Cell cycle organisation > cell cycle control > regulation
Micromonas commoda, MapMan bin assignment (PLAZA 5.0)

Identifier: 13.1.2
Parent bin: Cell cycle organisation > cell cycle control
Child terms with annotated genes: Cell cycle organisation > cell cycle control > regulation > MuvB/DREAM regulatory complexes (2); Cell cycle organisation > cell cycle control > regulation > key regulator (RBR) (1); Cell cycle organisation > cell cycle control > regulation > transcription factor (DEL) (1); Cell cycle organisation > cell cycle control > regulation > regulatory kinase (WEE1) (1); Cell cycle organisation > cell cycle control > regulation > regulatory helicase (RTEL) (1)

Cell cycle organisation > cell cycle control > regulation > MuvB/DREAM regulatory complexes (2):
- MCO01G410
- MCO11G554

Cell cycle organisation > cell cycle control > regulation > key regulator (RBR) (1):
- MCO08G295

Cell cycle organisation > cell cycle control > regulation > transcription factor (DEL) (1):
MCO14G130

Cell cycle organisation > cell cycle control > regulation > regulatory kinase (WEE1) (1):
- MCO13G426

Cell cycle organisation > cell cycle control > regulation > regulatory helicase (RTEL) (1):
- MCO08G334
